UDP-N-acetyl-alpha-D-glucosamine biosynthesis in Paenibacillus graminis

Class: Nucleotide-sugar biosynthesis. Proteins placed by automatic annotation (unreviewed entries).

Sub-pathway: UDP-N-acetyl-alpha-D-glucosamine from N-acetyl-alpha-D-glucosamine 1-phosphate
Step 1 of 1: UDP-N-acetylglucosamine diphosphorylase (EC 2.7.7.23); glucosamine-1-phosphate N-acetyltransferase (EC 2.3.1.157). Genes: glmU (PGRAT_00185, A0A089LZ96)
  N-acetyl-alpha-D-glucosamine 1-phosphate + UTP + H(+) = UDP-N-acetyl-alpha-D-glucosamine + diphosphate [RHEA:13509]
  alpha-D-glucosamine 1-phosphate + acetyl-CoA = N-acetyl-alpha-D-glucosamine 1-phosphate + CoA + H(+) [RHEA:13725]
